A KEGG organism pathway
Organism: Flavobacterium keumense (Prokaryotes > Bacteria > Bacteroidota > Flavobacterium)
Projected from a reference pathway through KEGG orthologs, so not all of it need apply to this organism.
Only part of this genome's gene assignments is listed here.

Genes:
ligA (MG292_09060): NAD-dependent DNA ligase LigA [K01972; EC 6.5.1.2]
polA (MG292_01565): DNA polymerase I [K02335; EC 2.7.7.7]
MG292_08900: UvrD-helicase domain-containing protein [K03657; EC 5.6.2.4]
uvrA (MG292_06125): excinuclease ABC subunit A [K03701]
uvrA (MG292_10045): excinuclease ABC subunit A [K03701]
uvrB (MG292_06465): excinuclease ABC subunit B [K03702]
uvrC (MG292_03610): excinuclease ABC subunit C [K03703]
mfd (MG292_02265): transcription-repair coupling factor [K03723; EC 5.6.2.4]

This pathway is Nucleotide excision repair - Flavobacterium keumense.
KEGG pathway fke03420
Class: Genetic Information Processing > Replication and repair
